# Protein modification > lipidation > glycophosphatidylinositol (GPI) anchor addition > GPI pre-assembly > mannosyltransferase-I complex

Organism: Digitaria exilis
Source: MapMan bin assignment (PLAZA 5.0)

Protein modification > lipidation > glycophosphatidylinositol (GPI) anchor addition > GPI pre-assembly > mannosyltransferase-I complex > alpha-1,4-mannosyltransferase component PIG-M (2):
- Dexi2A01G0011940
- Dexi2B01G0011230

Protein modification > lipidation > glycophosphatidylinositol (GPI) anchor addition > GPI pre-assembly > mannosyltransferase-I complex > stabilizing component PIG-X (2):
Dexi3A01G0034230 Dexi3B01G0035950

Identifier: 18.3.4.1.3
Parent bin: Protein modification > lipidation > glycophosphatidylinositol (GPI) anchor addition > GPI pre-assembly
Child terms with annotated genes: Protein modification > lipidation > glycophosphatidylinositol (GPI) anchor addition > GPI pre-assembly > mannosyltransferase-I complex > alpha-1,4-mannosyltransferase component PIG-M (2); Protein modification > lipidation > glycophosphatidylinositol (GPI) anchor addition > GPI pre-assembly > mannosyltransferase-I complex > stabilizing component PIG-X (2)
